Organism: Canicola haemoglobinophilus. Proteins placed by automatic annotation (unreviewed entries).

Sub-pathway: 1-deoxy-D-xylulose 5-phosphate from D-glyceraldehyde 3-phosphate and pyruvate
Step 1 of 1: 1-deoxy-D-xylulose-5-phosphate synthase (EC 2.2.1.7). Genes: dxs (NCTC1659_01952, A0A1V4AZN7)
  D-glyceraldehyde 3-phosphate + pyruvate + H(+) = 1-deoxy-D-xylulose 5-phosphate + CO2 [RHEA:12605]

Pathway: 1-deoxy-D-xylulose 5-phosphate biosynthesis (metabolic intermediate biosynthesis) in Canicola haemoglobinophilus.
